Organism: Paludibacterium purpuratum. Proteins placed by automatic annotation (unreviewed entries).

Sub-pathway: IMP from 5-formamido-1-(5-phospho-D-ribosyl)imidazole-4-carboxamide
Step 1 of 1: IMP cyclohydrolase (EC 3.5.4.10); phosphoribosylaminoimidazolecarboxamide formyltransferase (EC 2.1.2.3). Genes: purH (DFP86_10438, A0A4R7B727)
  IMP + H2O = 5-formamido-1-(5-phospho-D-ribosyl)imidazole-4-carboxamide [RHEA:18445]
  (6R)-10-formyltetrahydrofolate + 5-amino-1-(5-phospho-beta-D-ribosyl)imidazole-4-carboxamide = 5-formamido-1-(5-phospho-D-ribosyl)imidazole-4-carboxamide + (6S)-5,6,7,8-tetrahydrofolate [RHEA:22192]

Sub-pathway: N(1)-(5-phospho-D-ribosyl)glycinamide from 5-phospho-alpha-D-ribose 1-diphosphate
Step 1 of 2: amidophosphoribosyltransferase (EC 2.4.2.14). Genes: purF (DFP86_11549, A0A4R7B0Q4)
  5-phospho-beta-D-ribosylamine + L-glutamate + diphosphate = 5-phospho-alpha-D-ribose 1-diphosphate + L-glutamine + H2O [RHEA:14905]
Step 2 of 2: phosphoribosylamine--glycine ligase (EC 6.3.4.13). Genes: purD (DFP86_10439, A0A4R7B766)
  5-phospho-beta-D-ribosylamine + glycine + ATP = N(1)-(5-phospho-beta-D-ribosyl)glycinamide + ADP + phosphate + H(+) [RHEA:17453]

Sub-pathway: N(2)-formyl-N(1)-(5-phospho-D-ribosyl)glycinamide from N(1)-(5-phospho-D-ribosyl)glycinamide (10-formyl THF route)
Step 1 of 1: phosphoribosylglycinamide formyltransferase 1 (EC 2.1.2.2). Genes: purN (DFP86_10396, A0A4R7BA41)
  N(1)-(5-phospho-beta-D-ribosyl)glycinamide + (6R)-10-formyltetrahydrofolate = N(2)-formyl-N(1)-(5-phospho-beta-D-ribosyl)glycinamide + (6S)-5,6,7,8-tetrahydrofolate + H(+) [RHEA:15053]

Sub-pathway: 5-amino-1-(5-phospho-D-ribosyl)imidazole from N(2)-formyl-N(1)-(5-phospho-D-ribosyl)glycinamide
Step 1 of 2: phosphoribosylformylglycinamidine synthase (EC 6.3.5.3). Genes: purL (DFP86_11567, A0A4R7AYL1)
  N(2)-formyl-N(1)-(5-phospho-beta-D-ribosyl)glycinamide + L-glutamine + ATP + H2O = 2-formamido-N(1)-(5-O-phospho-beta-D-ribosyl)acetamidine + L-glutamate + ADP + phosphate + H(+) [RHEA:17129]
Step 2 of 2: phosphoribosylformylglycinamidine cyclo-ligase (EC 6.3.3.1). Genes: purM (DFP86_10397, A0A4R7B998)
  2-formamido-N(1)-(5-O-phospho-beta-D-ribosyl)acetamidine + ATP = 5-amino-1-(5-phospho-beta-D-ribosyl)imidazole + ADP + phosphate + H(+) [RHEA:23032]

Sub-pathway: 5-amino-1-(5-phospho-D-ribosyl)imidazole-4-carboxylate from 5-amino-1-(5-phospho-D-ribosyl)imidazole (N5-CAIR route)
Step 1 of 2: 5-(carboxyamino)imidazole ribonucleotide synthase (EC 6.3.4.18). Genes: purK (DFP86_105243, A0A4R7B6P1)
  5-amino-1-(5-phospho-beta-D-ribosyl)imidazole + hydrogencarbonate + ATP = 5-carboxyamino-1-(5-phospho-D-ribosyl)imidazole + ADP + phosphate + 2 H(+) [RHEA:19317]
Step 2 of 2: 5-(carboxyamino)imidazole ribonucleotide mutase (EC 5.4.99.18). Genes: purE (DFP86_105244, A0A4R7B9A8)
  5-carboxyamino-1-(5-phospho-D-ribosyl)imidazole + H(+) = 5-amino-1-(5-phospho-D-ribosyl)imidazole-4-carboxylate [RHEA:13193]

Sub-pathway: 5-amino-1-(5-phospho-D-ribosyl)imidazole-4-carboxamide from 5-amino-1-(5-phospho-D-ribosyl)imidazole-4-carboxylate
Step 1 of 2: phosphoribosylaminoimidazolesuccinocarboxamide synthase (EC 6.3.2.6). Genes: purC (DFP86_105242, A0A4R7B7B8)
  5-amino-1-(5-phospho-D-ribosyl)imidazole-4-carboxylate + L-aspartate + ATP = (2S)-2-[5-amino-1-(5-phospho-beta-D-ribosyl)imidazole-4-carboxamido]succinate + ADP + phosphate + 2 H(+) [RHEA:22628]
Step 2 of 2: adenylosuccinate lyase (EC 4.3.2.2). Genes: DFP86_1057 (A0A4R7B654)
  (2S)-2-[5-amino-1-(5-phospho-beta-D-ribosyl)imidazole-4-carboxamido]succinate = 5-amino-1-(5-phospho-beta-D-ribosyl)imidazole-4-carboxamide + fumarate [RHEA:23920]
  N(6)-(1,2-dicarboxyethyl)-AMP = fumarate + AMP [RHEA:16853]

Sub-pathway: formate from 10-formyl-5,6,7,8-tetrahydrofolate
Step 1 of 1: formyltetrahydrofolate deformylase (EC 3.5.1.10). Genes: purU (DFP86_101291, A0A4R7BGK6)
  (6R)-10-formyltetrahydrofolate + H2O = (6S)-5,6,7,8-tetrahydrofolate + formate + H(+) [RHEA:19833]

Pathway: IMP biosynthesis via de novo pathway (purine metabolism) in Paludibacterium purpuratum.
